Pathway: Novobiocin biosynthesis - Dickeya chrysanthemi
KEGG pathway dze00401
Organism: Dickeya chrysanthemi (Prokaryotes > Bacteria > Enterobacteria > Dickeya)
Genes are placed on KEGG's reference pathway by orthology. The organism may not use every step.
Only part of this genome's gene assignments is listed here.
Class: Metabolism > Biosynthesis of other secondary metabolites

[Reactions]
- L-Tyrosine <=> 3-(4-Hydroxyphenyl)pyruvate. L-Tyrosine + 2-Oxoglutarate <=> 3-(4-Hydroxyphenyl)pyruvate + L-Glutamate (R00734, EC 2.6.1.1, 2.6.1.57, 2.6.1.9). Catalysed by aspartate aminotransferase: Dd1591_2591; aspartate aminotransferase: Dd1591_1664; histidinol-phosphate aminotransferase: Dd1591_2331; aromatic-amino-acid transaminase: Dd1591_0702.
- Prephenate => 3-(4-Hydroxyphenyl)pyruvate. Prephenate + NAD+ <=> 3-(4-Hydroxyphenyl)pyruvate + CO2 + NADH + H+ (R01728, EC 1.3.1.12). Catalysed by chorismate mutase / prephenate dehydrogenase: Dd1591_0998.
